Carbon fixation in photosynthetic organisms in unclassified Lachnoclostridium (metagenomic species pangenome msp_1048)
Subsystem of Gut microbiome atlas model msp_1048, a genome-scale metabolic model of unclassified Lachnoclostridium (metagenomic species pangenome msp_1048). It holds 3 reactions.
The model file names no subsystems; reactions are grouped by the subsystem or pathway that their identifiers have in BiGG, VMH, KEGG or MetaCyc, so a group may be only a fragment of its pathway.

- Phosphate + H+ + D-fructose-6-phosphate → H2O + Acetylphosphate + D-Erythrose4-phosphate in the cytosol. D-Fructose-6-phosphate D-erythrose-4-phosphate-lyase (EC 4.1.2.9, 4.1.2.22), no gene assigned.
- D-fructose-6-phosphate + Glyceraldehyde3-phosphate ⇌ D-Xylulose5-phosphate + D-Erythrose4-phosphate in the cytosol. D-Fructose 6-phosphate:D-glyceraldehyde-3-phosphate glycolaldehyde (EC 2.2.1.1), no gene assigned.
- Sedoheptulose 1,7-bisphosphate ⇌ Glycerone-phosphate + D-Erythrose4-phosphate in the cytosol. Sedoheptulose 1,7-bisphosphate D-glyceraldehyde-3-phosphate-lyase (EC 4.1.2.13), no gene assigned.